EMBL GEMs Lachnoclostridium phytofermentans ISDg: Pyruvate metabolism
Organism: Lachnoclostridium phytofermentans ISDg
10 reactions and 18 genes.
The model file names no subsystems; reactions are grouped by the subsystem or pathway that their identifiers have in BiGG, VMH, KEGG or MetaCyc, so a group may be only a fragment of its pathway.

1. Acetate kinase, EC 2.7.2.15
   Acetate + ATP <-> Acetyl phosphate + ADP  (cytosol)
   Genes: WP_012199357.1

2. Phosphotransacetylase, EC 2.3.1.8
   Acetyl-CoA + Phosphate <-> Acetyl phosphate + CoA  (cytosol)
   Genes: WP_012199356.1

3. Aldose reductase (acetol)
   Acetol + H+ + NADPH -> (S)-Propane-1,2-diol + NADP+  (cytosol)
   Genes: WP_012199450.1

4. D-lactate dehydrogenase, EC 1.1.1.28
   D-Lactate + NAD+ <-> H+ + NADH + Pyruvate  (cytosol)
   Genes: WP_012199946.1

5. Pyruvate formate lyase, EC 2.3.1.54
   CoA + Pyruvate -> Acetyl-CoA + Formate  (cytosol)
   Genes: WP_085953446.1 or (WP_012199200.1 and WP_012199201.1) or (WP_012199446.1 and WP_012199447.1)

6. Acetaldehyde dehydrogenase (acetylating), EC 1.2.1.10
   Acetaldehyde + CoA + NAD+ <-> Acetyl-CoA + H+ + NADH  (cytosol)
   Genes: WP_012199457.1 or WP_012200655.1 or WP_012201919.1

7. Acetaldehyde dehydrogenase
   Acetyl-CoA + 2 H+ + 2 NADH -> CoA + Ethanol + 2 NAD+  (cytosol)
   Genes: WP_012200655.1

8. Alcohol dehydrogenase (ethanol), EC 1.1.1.71
   Ethanol + NAD+ <-> Acetaldehyde + H+ + NADH  (cytosol)
   Genes: WP_012200655.1 or WP_012200663.1 or WP_012201919.1

9. Sodium transport out via ABC system, EC 3.6.3.15, 3.6.3.7
   ATP [cytosol] + H2O [cytosol] + Sodium [cytosol] -> ADP [cytosol] + H+ [cytosol] + Phosphate [cytosol] + Sodium [extracellular space]
   Genes: WP_012199031.1 and WP_081428452.1

10. Oxaloacetate decarboxylase, EC 4.1.1.3
   H+ + Oxaloacetate -> CO2 + Pyruvate  (cytosol)
   Genes: WP_012198087.1 or WP_012200448.1 or (WP_012200448.1 and WP_041703649.1)

Genes: WP_012199457.1, WP_012200655.1, WP_012201919.1, WP_012199357.1, WP_012200663.1, WP_012199450.1, WP_012199946.1, WP_012199031.1, WP_081428452.1, WP_012198087.1, WP_012200448.1, WP_041703649.1, WP_085953446.1, WP_012199200.1, WP_012199201.1, WP_012199446.1, WP_012199447.1, WP_012199356.1